Organism: Liquorilactobacillus aquaticus DSM 21051. Proteins placed by automatic annotation (unreviewed entries).

Member: thymidylate synthase (EC 2.1.1.45). Genes: thyA (FC19_GL000618, A0A0R2D741)
  dUMP + (6R)-5,10-methylene-5,6,7,8-tetrahydrofolate = 7,8-dihydrofolate + dTMP [RHEA:12104]

Pathway: dTTP biosynthesis (pyrimidine metabolism) in Liquorilactobacillus aquaticus DSM 21051.
